A KEGG organism pathway
Organism: Gemella morbillorum (Prokaryotes > Bacteria > Bacilli > Gemella)
Derived from the reference map by orthology, which does not show that the pathway is active here.

Reactions
  Acetoacetyl-CoA => Acetyl-CoA. 2 Acetyl-CoA <=> CoA + Acetoacetyl-CoA (R00238, EC 2.3.1.9). Catalysed by acetyl-CoA C-acetyltransferase: thlA (NCTC11323_00066).
  Enzyme N6-(dihydrolipoyl)lysine => Enzyme N6-(lipoyl)lysine. Enzyme N6-(dihydrolipoyl)lysine + NAD+ <=> Enzyme N6-(lipoyl)lysine + NADH + H+ (R07618, EC 1.8.1.4). Catalysed by dihydrolipoyl dehydrogenase: NCTC11323_01401.
  4-Trimethylammoniobutanal => 4-Trimethylammoniobutanoate. 4-Trimethylammoniobutanal + NAD+ + H2O <=> 4-Trimethylammoniobutanoate + NADH + H+ (R03283, EC 1.2.1.3). Catalysed by aldehyde dehydrogenase (NAD+): aldA_1 (NCTC11323_00755).

Name of this pathway: Lysine degradation - Gemella morbillorum
KEGG pathway gmo00310
Class: Metabolism > Amino acid metabolism
